A KEGG organism pathway
Organism: Salmo trutta (river trout) (Eukaryotes > Animals > Fishes > other Teleostei) (part 2 of 2)
Derived from the reference map by orthology, which does not show that the pathway is active here.

Genes
  ptger3 (115158974): prostaglandin E2 receptor EP3 subtype [K04260]
  115151690: prostaglandin E2 receptor EP4 subtype-like [K04261]
  115157768: prostaglandin E2 receptor EP4 subtype-like [K04261]
  115158113: prostaglandin E2 receptor EP4 subtype-like [K04261]
  115159800: prostaglandin E2 receptor EP4 subtype [K04261]
  115164205: prostaglandin E2 receptor EP4 subtype-like [K04261]
  115169204: prostaglandin E2 receptor EP4 subtype-like [K04261]
  115200440: prostaglandin E2 receptor EP4 subtype-like isoform X1 [K04261]
  115203855: prostaglandin E2 receptor EP4 subtype-like [K04261]
  ptgfr (115151290): prostaglandin F2-alpha receptor isoform X1 [K04262]
  115162985: prostacyclin receptor-like [K04263]
  115205946: prostacyclin receptor [K04263]
  tbxa2r (115151537): thromboxane A2 receptor-like isoform X1 [K04264]
  115157972: thromboxane A2 receptor-like isoform X1 [K04264]
  115151012: adenosine receptor A1 [K04265]
  115151013: adenosine receptor A1-like [K04265]
  115151049: adenosine receptor A1-like [K04265]
  115168665: adenosine receptor A1 [K04265]
  115207368: adenosine receptor A1 [K04265]
  115207415: adenosine receptor A3-like [K04265]
  115207417: adenosine receptor A3 [K04265]
  115207418: adenosine receptor A3-like [K04265]
  115159652: adenosine receptor A2b-like [K04266]
  adora2aa (115199962): adenosine A2a receptor a [K04266]
  115204003: adenosine receptor A2b [K04266]
  115148855: adenosine receptor A2b-like [K04267]
  adora2b (115155094): adenosine receptor A2b [K04267]
  115163730: P2Y purinoceptor 2 [K04269]
  115206611: P2Y purinoceptor 2-like isoform X1 [K04269]
  115150127: P2Y purinoceptor 1-like [K04270]
  115163784: P2Y purinoceptor 1 [K04270]
  115167922: P2Y purinoceptor 1 [K04270]
  115206654: P2Y purinoceptor 1 [K04270]
  115208347: P2Y purinoceptor 1 [K04270]
  115172756: P2Y purinoceptor 4-like [K04271]
  115199261: P2Y purinoceptor 4 [K04271]
  115205273: P2Y purinoceptor 4 [K04271]
  115163736: P2Y purinoceptor 3-like isoform X1 [K04272]
  p2ry6 (115206614): P2Y purinoceptor 3 [K04272]
  115148982: lysophosphatidic acid receptor 6-like [K04273]
  115154442: lysophosphatidic acid receptor 6 [K04273]
  si:dkey-3k24.8 (115194603): lysophosphatidic acid receptor 6 [K04273]
  115198558: lysophosphatidic acid receptor 6 isoform X2 [K04273]
  p2ry10 (115166087): putative P2Y purinoceptor 10 isoform X1 [K04274]
  lpar5b (115163656): lysophosphatidic acid receptor 4 [K04275]
  115165617: lysophosphatidic acid receptor 6 isoform X1 [K04275]
  115166081: lysophosphatidic acid receptor 4-like [K04275]
  115168815: lysophosphatidic acid receptor 6-like [K04275]
  115205801: lysophosphatidic acid receptor 4 [K04275]
  115206542: lysophosphatidic acid receptor 4-like [K04275]
  115162558: cannabinoid receptor type 1A [K04277]
  115172847: cannabinoid receptor type 1A [K04277]
  115174928: cannabinoid receptor type 1A [K04277]
  cnr1 (115194413): cannabinoid receptor 1 [K04277]
  115177004: cannabinoid receptor 2-like [K04278]
  cnr2 (115177130): cannabinoid receptor 2 [K04278]
  ptafr (115162575): platelet-activating factor receptor [K04279]
  115172878: platelet-activating factor receptor-like isoform X1 [K04279]
  115151992: gonadotropin-releasing hormone II receptor-like [K04280]
  115173691: gonadotropin-releasing hormone II receptor-like [K04280]
  115175783: gonadotropin-releasing hormone II receptor-like [K04280]
  115177142: gonadotropin-releasing hormone II receptor-like isoform X1 [K04280]
  115179884: gonadotropin-releasing hormone II receptor-like isoform X1 [K04280]
  115196761: gonadotropin-releasing hormone II receptor-like [K04280]
  115151909: thyrotropin-releasing hormone receptor-like [K04282]
  115168819: thyrotropin-releasing hormone receptor-like [K04282]
  trhrb (115173193): thyrotropin-releasing hormone receptor-like [K04282]
  115175980: thyrotropin-releasing hormone receptor-like [K04282]
  115176845: thyrotropin-releasing hormone receptor-like [K04282]
  115196670: thyrotropin-releasing hormone receptor-like [K04282]
  115176432: growth hormone secretagogue receptor type 1-like [K04284]
  115179376: growth hormone secretagogue receptor type 1-like isoform X1 [K04284]
  115182341: growth hormone secretagogue receptor type 1-like [K04284]
  115195229: growth hormone secretagogue receptor type 1-like [K04284]
  mtnr1aa (115191904): melatonin receptor type 1A-A [K04285]
  115202133: melatonin receptor type 1A-A-like isoform X1 [K04285]
  mtnr1ab (115205527): melatonin receptor type 1A-A [K04285]
  115205720: melatonin receptor type 1A-like [K04285]
  115163666: melatonin receptor type 1B-B-like [K04286]
  115206551: melatonin receptor type 1B-B-like [K04286]
  115151622: sphingosine 1-phosphate receptor 1-like [K04288]
  s1pr1 (115158060): sphingosine 1-phosphate receptor 1 [K04288]
  115149514: lysophosphatidic acid receptor 1 [K04289]
  115160194: lysophosphatidic acid receptor 1 [K04289]
  s1pr3b (115149457): sphingosine 1-phosphate receptor 3 [K04290]
  s1pr3a (115192604): sphingosine 1-phosphate receptor 3a [K04290]
  115147735: lysophosphatidic acid receptor 2 isoform X1 [K04291]
  lpar2a (115170892): lysophosphatidic acid receptor 2 [K04291]
  115178856: lysophosphatidic acid receptor 2 isoform X1 [K04291]
  115171242: sphingosine 1-phosphate receptor 2-like [K04292]
  115199319: sphingosine 1-phosphate receptor 2 [K04292]
  115151724: sphingosine 1-phosphate receptor 4 [K04293]
  115158137: sphingosine 1-phosphate receptor 4 [K04293]
  lpar3 (115157924): lysophosphatidic acid receptor 3 isoform X1 [K04294]
  115147366: sphingosine 1-phosphate receptor 1 [K04295]
  115171358: sphingosine 1-phosphate receptor 1 [K04295]
  115178168: sphingosine 1-phosphate receptor 1 [K04295]
  115201593: sphingosine 1-phosphate receptor 1-like [K04295]
  115167010: leukotriene B4 receptor 1 [K04296]
  115194512: leukotriene B4 receptor 1 [K04296]
  115198479: leukotriene B4 receptor 1-like [K04296]
  115198480: leukotriene B4 receptor 1 [K04296]
  115203316: leukotriene B4 receptor 1-like [K04296]
  115204733: leukotriene B4 receptor 1-like [K04296]
  115204757: leukotriene B4 receptor 2-like [K04296]
  ltb4r2b (115157292): leukotriene B4 receptor 1-like [K04297]
  115169506: leukotriene B4 receptor 1-like isoform X1 [K04297]
  gpr171 (115162882): P2Y purinoceptor 14 isoform X1 [K04299]
  115162887: P2Y purinoceptor 14 [K04299]
  rxfp1 (115170632): relaxin receptor 1 [K04306]
  rxfp1 (115205105): relaxin receptor 1 [K04306]
  115148308: relaxin receptor 2-like [K04307]
  115154544: relaxin receptor 1-like [K04307]
  115204619: relaxin receptor 2-like isoform X1 [K04307]
  115148247: prolactin-releasing peptide receptor-like [K04314]
  115148302: prolactin-releasing peptide receptor-like [K04314]
  115159425: prolactin-releasing peptide receptor [K04314]
  115163006: prolactin-releasing peptide receptor-like [K04314]
  115164528: prolactin-releasing peptide receptor-like [K04314]
  prlh2r (115172923): prolactin releasing hormone 2 receptor [K04314]
  115199590: prolactin-releasing peptide receptor-like [K04314]
  115206780: prolactin-releasing peptide receptor-like [K04314]
  115147196: melanin-concentrating hormone receptor 1-like [K04320]
  115171376: melanin-concentrating hormone receptor 1-like [K04320]
  115150382: cysteinyl leukotriene receptor 2-like [K04322]
  cysltr1 (115166066): cysteinyl leukotriene receptor 1-like [K04322]
  115205800: cysteinyl leukotriene receptor 1-like isoform X1 [K04322]
  115208047: cysteinyl leukotriene receptor 2-like isoform X1 [K04322]
  115149049: cysteinyl leukotriene receptor 2-like [K04323]
  115154509: cysteinyl leukotriene receptor 2-like [K04323]
  cysltr2b (115163843): cysteinyl leukotriene receptor 2-like [K04323]
  calcr (115174020): calcitonin gene-related peptide type 1 receptor [K04576]
  115175528: calcitonin gene-related peptide type 1 receptor isoform X1 [K04576]
  115155936: calcitonin gene-related peptide type 1 receptor [K04577]
  115161319: calcitonin gene-related peptide type 1 receptor isoform X1 [K04577]
  115165834: calcitonin gene-related peptide type 1 receptor isoform X1 [K04577]
  115168164: calcitonin gene-related peptide type 1 receptor [K04577]
  115179343: calcitonin gene-related peptide type 1 receptor isoform X1 [K04577]
  115196431: calcitonin gene-related peptide type 1 receptor isoform X1 [K04577]
  115170939: corticotropin-releasing factor receptor 1 isoform X1 [K04578]
  115196407: corticotropin-releasing factor receptor 1 [K04578]
  115157209: corticotropin-releasing factor receptor 2 isoform X1 [K04579]
  115169568: corticotropin-releasing factor receptor 2-like isoform X1 [K04579]
  115163050: glucagon receptor isoform X1 [K04580]
  115206008: glucagon receptor isoform X1 [K04580]
  115163143: glucagon-like peptide 2 receptor [K04582]
  glp2r (115201282): glucagon-like peptide 2 receptor [K04582]
  115148558: glucagon receptor-like [K04583]
  115180745: glucagon receptor [K04583]
  115184163: glucagon receptor [K04583]
  115184164: glucagon receptor-like isoform X1 [K04583]
  115151588: growth hormone-releasing hormone receptor-like [K04584]
  115158029: growth hormone-releasing hormone receptor-like isoform X1 [K04584]
  115157207: parathyroid hormone\/parathyroid hormone-related peptide receptor [K04585]
  pth3r (115162063): parathyroid hormone 3 receptor [K04585]
  pth1r (115169570): parathyroid hormone\/parathyroid hormone-related peptide receptor [K04585]
  115155552: parathyroid hormone 2 receptor-like [K04586]
  115160871: parathyroid hormone 2 receptor-like [K04586]
  115179681: parathyroid hormone 2 receptor-like [K04586]
  115195945: parathyroid hormone 2 receptor-like isoform X1 [K04586]
  adcyap1r1b (115158670): pituitary adenylate cyclase-activating polypeptide type I receptor isoform X1 [K04587]
  115170249: pituitary adenylate cyclase-activating polypeptide type I receptor isoform X1 [K04587]
  sctr (115161082): secretin receptor isoform X1 [K04588]
  115179629: secretin receptor-like [K04588]
  115196071: secretin receptor isoform X1 [K04588]
  115157578: vasoactive intestinal polypeptide receptor isoform X1 [K04589]
  115158669: pituitary adenylate cyclase-activating polypeptide type I receptor [K04589]
  ghrhr2 (115163436): growth hormone releasing hormone receptor 2 [K04589]
  115193016: pituitary adenylate cyclase-activating polypeptide type I receptor-like [K04589]
  vipr1b (115195294): vasoactive intestinal polypeptide receptor 1b [K04589]
  115151817: vasoactive intestinal polypeptide receptor 2 isoform X1 [K04590]
  115156911: vasoactive intestinal polypeptide receptor 2 [K04590]
  115169812: vasoactive intestinal polypeptide receptor 2-like isoform X1 [K04590]
  115161988: metabotropic glutamate receptor 1-like isoform X1 [K04603]
  grm1b (115172241): metabotropic glutamate receptor 1-like isoform X1 [K04603]
  grm1a (115174449): metabotropic glutamate receptor 1-like isoform X1 [K04603]
  115179270: metabotropic glutamate receptor 1-like isoform X1 [K04603]
  115191138: metabotropic glutamate receptor 5-like [K04604]
  grm5a (115202675): metabotropic glutamate receptor 5-like [K04604]
  115150321: metabotropic glutamate receptor 2 [K04605]
  115150530: metabotropic glutamate receptor 2-like [K04605]
  115207886: metabotropic glutamate receptor 2 [K04605]
  115208110: metabotropic glutamate receptor 2-like [K04605]
  grm3 (115152037): metabotropic glutamate receptor 3 isoform X1 [K04606]
  115196713: metabotropic glutamate receptor 3 [K04606]
  115151028: metabotropic glutamate receptor 4-like isoform X1 [K04607]
  115165803: metabotropic glutamate receptor 4-like [K04607]
  115168131: metabotropic glutamate receptor 4 [K04607]
  115207396: metabotropic glutamate receptor 4 isoform X1 [K04607]
  115150852: metabotropic glutamate receptor 6 [K04608]
  grm6a (115168563): glutamate receptor, metabotropic 6a isoform X1 [K04608]
  115207570: metabotropic glutamate receptor 6-like [K04608]
  grm7 (115150001): metabotropic glutamate receptor 7 isoform X1 [K04609]
  115166309: metabotropic glutamate receptor 7 isoform X1 [K04609]
  115168490: metabotropic glutamate receptor 7 [K04609]
  115207272: metabotropic glutamate receptor 7-like [K04609]
  grm8a (115180287): metabotropic glutamate receptor 8 isoform X1 [K04610]
  grm8b (115192738): glutamate receptor, metabotropic 8b [K04610]
  115197031: metabotropic glutamate receptor 8-like [K04610]
  115198752: metabotropic glutamate receptor 8-like isoform X1 [K04610]
  115165853: gamma-aminobutyric acid type B receptor subunit 2 [K04615]
  115174040: gamma-aminobutyric acid type B receptor subunit 2 [K04615]
  115175312: gamma-aminobutyric acid type B receptor subunit 1 [K04615]
  115175547: gamma-aminobutyric acid type B receptor subunit 2-like [K04615]
  115177025: gamma-aminobutyric acid type B receptor subunit 1 [K04615]
  115177228: gamma-aminobutyric acid type B receptor subunit 2 [K04615]
  115177665: gamma-aminobutyric acid type B receptor subunit 1 [K04615]
  115155815: probable G-protein coupled receptor 156 [K04617]
  115161150: probable G-protein coupled receptor 156 [K04617]
  115160772: acetylcholine receptor subunit alpha-like [K04803]
  115187961: acetylcholine receptor subunit alpha [K04803]
  115188773: acetylcholine receptor subunit alpha [K04803]
  chrna2b (115150628): neuronal acetylcholine receptor subunit alpha-2-like [K04804]
  115151171: neuronal acetylcholine receptor subunit alpha-4-like [K04806]
  chrna4b (115166074): neuronal acetylcholine receptor subunit alpha-4-like [K04806]
  115187580: neuronal acetylcholine receptor subunit alpha-3-like [K04808]
  115166808: neuronal acetylcholine receptor subunit alpha-7-like isoform X1 [K04809]
  115172121: neuronal acetylcholine receptor subunit alpha-7-like isoform X1 [K04809]
  115173282: neuronal acetylcholine receptor subunit alpha-7-like isoform X1 [K04809]
  chrna11 (115176061): neuronal acetylcholine receptor subunit alpha-7-like [K04809]
  115177205: neuronal acetylcholine receptor subunit alpha-7-like isoform X1 [K04809]
  115177207: neuronal acetylcholine receptor subunit alpha-7-like [K04809]
  115177267: neuronal acetylcholine receptor subunit alpha-7-like isoform X1 [K04809]
  115191635: neuronal acetylcholine receptor subunit alpha-7-like isoform X1 [K04809]
  115197124: CHRNA7-FAM7A fusion protein-like isoform X1 [K04809]
  115202480: neuronal acetylcholine receptor subunit alpha-7-like isoform X1 [K04809]
  115203520: neuronal acetylcholine receptor subunit alpha-7-like [K04809]
  115205210: neuronal acetylcholine receptor subunit alpha-7-like [K04809]
  chrnb1l (115194951): nicotinic acetylcholine receptor beta-1 [K04812]
  chrnb1 (115198353): nicotinic acetylcholine receptor beta-1 [K04812]
  115187579: neuronal acetylcholine receptor subunit beta-2-like [K04813]
  chrnd (115151800): nicotinic acetylcholine receptor delta [K04816]
  115148969: acetylcholine receptor subunit gamma-like isoform X1 [K04817]
  115154426: acetylcholine receptor subunit gamma-like isoform X1 [K04817]
  chrng (115156420): nicotinic acetylcholine receptor gamma [K04818]
  115147284: trace amine-associated receptor 1-like [K05051]
  115153709: trace amine-associated receptor 13c-like [K05051]
  115155320: trace amine-associated receptor 13c-like [K05051]
  115155321: trace amine-associated receptor 13c-like [K05051]
  115155322: trace amine-associated receptor 8c-like [K05051]
  115155323: trace amine-associated receptor 13c-like [K05051]
  115155325: trace amine-associated receptor 13c-like [K05051]
  115155465: trace amine-associated receptor 13c-like [K05051]
  115155467: trace amine-associated receptor 13c-like [K05051]
  115155499: trace amine-associated receptor 13c-like [K05051]
  115155501: trace amine-associated receptor 13c-like [K05051]
  115155502: trace amine-associated receptor 13c-like [K05051]
  115156271: trace amine-associated receptor 13c-like [K05051]
  115156272: trace amine-associated receptor 13c-like [K05051]
  115156274: trace amine-associated receptor 13c-like [K05051]
  115156277: trace amine-associated receptor 6-like [K05051]
  115156278: trace amine-associated receptor 13c-like [K05051]
  115156279: trace amine-associated receptor 13c-like [K05051]
  115156280: trace amine-associated receptor 13c-like [K05051]
  115156281: trace amine-associated receptor 13c-like [K05051]
  115156282: trace amine-associated receptor 13c-like [K05051]
  115156283: trace amine-associated receptor 13c-like [K05051]
  115174363: trace amine-associated receptor 13c-like [K05051]
  115174364: trace amine-associated receptor 1-like [K05051]
  115174367: trace amine-associated receptor 1-like [K05051]
  115174368: trace amine-associated receptor 13c-like [K05051]
  115174406: trace amine-associated receptor 13c-like [K05051]
  115186290: trace amine-associated receptor 13c-like [K05051]
  115186291: trace amine-associated receptor 13c-like [K05051]
  115191788: trace amine-associated receptor 1-like [K05051]
  115193903: trace amine-associated receptor 1-like [K05051]
  115193910: trace amine-associated receptor 1-like [K05051]
  115193917: trace amine-associated receptor 1-like [K05051]
  115201749: trace amine-associated receptor 1-like [K05051]
  nmur3 (115149816): neuromedin-U receptor 2 [K05052]
  nmur1a (115151495): neuromedin-U receptor 1 [K05052]
  115156652: neuromedin-U receptor 1-like [K05052]
  115170064: neuromedin-U receptor 1-like [K05052]
  mchr2b (115166598): melanin concentrating hormone receptor 2b [K05054]
  115175797: melanin-concentrating hormone receptor 2 [K05054]
  115176988: melanin-concentrating hormone receptor 2-like [K05054]
  115205756: melanin-concentrating hormone receptor 2 [K05054]
  lepr (115158716): leptin receptor [K05062]
  115192238: leptin receptor-like [K05062]
  ghrb (115159608): growth hormone receptor-like isoform X1 [K05080]
  ghra (115164182): growth hormone receptor-like isoform X1 [K05080]
  115179197: prolactin receptor-like isoform X1 [K05080]
  115196374: prolactin receptor-like isoform X1 [K05080]
  115200461: growth hormone receptor-like [K05080]
  115204032: growth hormone receptor-like [K05080]
  prlra (115149467): prolactin receptor [K05081]
  prlrb (115164756): prolactin receptor-like isoform X1 [K05081]
  115154643: gamma-aminobutyric acid receptor subunit alpha-3-like isoform X1 [K05175]
  115162185: gamma-aminobutyric acid receptor subunit alpha-2 isoform X1 [K05175]
  115167414: gamma-aminobutyric acid receptor subunit alpha-4 [K05175]
  gabra2a (115172468): gamma-aminobutyric acid receptor subunit alpha-2 [K05175]
  115196078: gamma-aminobutyric acid receptor subunit alpha-5 isoform X1 [K05175]
  115205137: gamma-aminobutyric acid receptor subunit alpha-2 [K05175]
  115205138: gamma-aminobutyric acid receptor subunit alpha-6-like [K05175]
  115162184: gamma-aminobutyric acid receptor subunit beta-1-like [K05181]
  115167402: gamma-aminobutyric acid receptor subunit beta-2-like isoform X1 [K05181]
  115179365: gamma-aminobutyric acid receptor subunit beta-3-like isoform X1 [K05181]
  115196077: gamma-aminobutyric acid receptor subunit beta-3 isoform X1 [K05181]
  gabrg2 (115148532): gamma-aminobutyric acid receptor subunit gamma-2 isoform X1 [K05186]
  115153992: gamma-aminobutyric acid receptor subunit gamma-2 isoform X1 [K05186]
  gabrg1 (115172469): gamma-aminobutyric acid receptor subunit gamma-1 isoform X1 [K05186]
  115153052: gamma-aminobutyric acid receptor subunit pi-like isoform X1 [K05189]
  115193958: gamma-aminobutyric acid receptor subunit pi [K05189]
  115155783: glycine receptor subunit alpha-2-like [K05194]
  115161119: glycine receptor subunit alpha-2-like [K05194]
  115202204: glycine receptor subunit alpha-3-like isoform X1 [K05195]
  115153917: glutamate receptor 1-like isoform X1 [K05197]
  gria3a (115148999): glutamate receptor 3 [K05199]
  115154457: glutamate receptor 3 [K05199]
  gria3b (115167562): glutamate receptor 3 [K05199]
  115205680: glutamate receptor 3 [K05199]
  115176750: glutamate receptor, ionotropic kainate 3 [K05203]
  grik3 (115177238): glutamate receptor, ionotropic kainate 3 [K05203]
  115164974: glutamate receptor ionotropic, delta-2 [K05207]
  grin1a (115159511): glutamate receptor ionotropic, NMDA 1-like isoform X1 [K05208]
  grin1b (115167675): glutamate receptor ionotropic, NMDA 1-like isoform X1 [K05208]
  115204130: glutamate receptor ionotropic, NMDA 1 isoform X1 [K05208]
  115147307: LOW QUALITY PROTEIN: glutamate receptor ionotropic, NMDA 2B-like [K05210]
  115171334: glutamate receptor ionotropic, NMDA 2B-like [K05210]
  115178076: LOW QUALITY PROTEIN: glutamate receptor ionotropic, NMDA 2B-like [K05210]
  grin2ba (115200387): glutamate receptor ionotropic, NMDA 2B [K05210]
  115163182: glutamate receptor ionotropic, NMDA 2C-like [K05211]
  115171425: glutamate receptor ionotropic, NMDA 2C-like isoform X1 [K05211]
  115200801: glutamate receptor ionotropic, NMDA 2C-like [K05211]
  115202479: glutamate receptor ionotropic, NMDA 2C-like isoform X1 [K05211]
  grin2da (115173146): glutamate receptor ionotropic, NMDA 2D-like [K05212]
  115176134: uncharacterized protein LOC115176134 [K05212]
  115176163: glutamate receptor ionotropic, NMDA 2D-like [K05212]
  grin3a (115149516): glutamate receptor ionotropic, NMDA 3A-like [K05213]
  115159837: glutamate receptor ionotropic, NMDA 3A-like [K05213]
  115151654: glutamate receptor ionotropic, NMDA 3A-like [K05214]
  grin3bb (115158947): glutamate receptor ionotropic, NMDA 3B-like [K05214]
  115195153: glutamate receptor ionotropic, NMDA 3B-like [K05214]
  p2rx1 (115148444): P2X purinoceptor 1 isoform X1 [K05215]
  115153907: P2X purinoceptor 1-like isoform X1 [K05215]
  115164867: P2X purinoceptor 2-like [K05216]
  p2rx2 (115199611): P2X purinoceptor 2-like [K05216]
  p2rx3a (115171901): P2X purinoceptor 3-like [K05217]
  115191875: P2X purinoceptor 3-like [K05217]
  p2rx3b (115202032): P2X purinoceptor 3-like [K05217]
  115204882: P2X purinoceptor 3-like [K05217]
  p2rx4a (115159998): P2X purinoceptor 4-like [K05218]
  p2rx4b (115199959): P2X purinoceptor 4-like [K05218]
  p2rx5 (115148850): P2X purinoceptor 5-like isoform X1 [K05219]
  115154311: P2X purinoceptor 5-like isoform X1 [K05219]
  115206315: P2X purinoceptor 5-like isoform X1 [K05219]
  115164676: P2X purinoceptor 4-like isoform X1 [K05220]
  p2rx7 (115199958): P2X purinoceptor 4-like [K05220]
  trpv1 (115154310): transient receptor potential cation channel subfamily V member 1 [K05222]
  grp (115148267): gastrin-releasing peptide [K05224]
  apln (115205078): apelin [K05225]
  115161912: proopiomelanocortin [K05228]
  115172963: proopiomelanocortin [K05228]
  115187348: proopiomelanocortin [K05228]
  115173219: neuropeptide Y [K05232]
  115176151: neuropeptide Y [K05232]
  115187753: neuropeptide Y [K05232]
  115187794: neuropeptide Y [K05232]
  sst1.2 (115205823): somatostatin-2-like [K05237]
  115165493: tachykinin 3 [K05240]
  tac3 (115167835): tachykinin 3 [K05240]
  115159520: arginine vasopressin [K05242]
  115164196: arginine vasopressin [K05242]
  115204118: arginine vasopressin [K05242]
  115204108: isotocin-neurophysin IT 1 [K05243]
  npff (115151167): neuropeptide FF-amide peptide [K05247]
  npffl (115207179): neuropeptide FF-amide peptide [K05247]
  uts2b (115150670): urotensin 2 [K05248]
  115168825: urotensin 2 [K05248]
  115158535: neuromedin U [K05249]
  nmu (115192379): neuromedin U [K05249]
  115166445: thyrotropin subunit beta [K05251]
  115150200: progonadoliberin-2-like [K05252]
  115153238: progonadoliberin-3 [K05252]
  115193385: progonadoliberin-3 [K05252]
  115207108: progonadoliberin-2 [K05252]
  115166438: thyrotropin-releasing hormone [K05253]
  trh (115168430): thyrotropin-releasing hormone [K05253]
  ghrl (115207096): ghrelin [K05254]
  115156925: corticoliberin-1-like [K05256]
  115169801: corticoliberin-like [K05256]
  gip (115158732): gastric inhibitory polypeptide [K05258]
  gip (115200834): gastric inhibitory polypeptide [K05258]
  115155363: glucagon-1-like [K05259]
  115160717: glucagon-1-like [K05259]
  115196098: glucagon-1 [K05259]
  ghrh (115150892): growth hormone-releasing hormone [K05260]
  adcyap1b (115156429): glucagon family neuropeptides-like [K05262]
  115153322: vasoactive intestinal peptide [K05264]
  vipb (115178151): vasoactive intestinal peptide [K05264]
  vip (115193630): vasoactive intestinal peptide [K05264]
  mlnr (115163845): growth hormone secretagogue receptor type 1 [K05266]
  prlh (115155371): prolactin-releasing peptide [K05269]
  115152051: leptin [K05424]
  115196507: somatotropin-2 [K05438]
  prl (115170860): prolactin [K05439]
  prl2 (115180378): prolactin [K05439]
  tspo (115208063): translocator protein [K05770]
  115148516: glucocorticoid receptor-like isoform X1 [K05771]
  115167519: glucocorticoid receptor-like isoform X1 [K05771]
  115148531: D(5)-like dopamine receptor [K05840]
  115149853: D(1B) dopamine receptor-like [K05840]
  115153292: D(1C) dopamine receptor-like [K05840]
  115193381: D(1C) dopamine receptor-like [K05840]
  115200796: D(5)-like dopamine receptor [K05840]
  drd5a (115207109): D(1B) dopamine receptor-like [K05840]
  iapp (115180335): islet amyloid polypeptide [K08039]
  115197922: islet amyloid polypeptide [K08039]
  115173782: thyroid hormone receptor beta isoform X1 [K08362]
  115175690: thyroid hormone receptor beta isoform X1 [K08362]
  kiss1ra (115157004): G-protein coupled receptor 54 [K08374]
  115165070: G-protein coupled receptor 54-like [K08374]
  115169766: G-protein coupled receptor 54-like [K08374]
  115159864: neuropeptide FF receptor 2-like [K08375]
  115178739: QRFP-like peptide receptor [K08375]
  115202730: neuropeptide FF receptor 2-like [K08375]
  115165293: neuropeptides B\/W receptor type 2-like [K08377]
  115168728: neuropeptides B\/W receptor type 2-like [K08377]
  qrfprb (115152729): pyroglutamylated RF-amide peptide receptor [K08378]
  115190199: pyroglutamylated RF-amide peptide receptor-like [K08378]
  qrfpra (115193454): pyroglutamylated RF-amide peptide receptor [K08378]
  115156215: P2Y purinoceptor 8 isoform X1 [K08386]
  p2ry8 (115160611): P2Y purinoceptor 8 [K08386]
  115179363: P2Y purinoceptor 8 [K08386]
  115196315: P2Y purinoceptor 8-like [K08386]
  115171246: P2Y purinoceptor 11 [K08387]
  p2ry11 (115199371): P2Y purinoceptor 11 [K08387]
  115163792: P2Y purinoceptor 13 [K08388]
  115163793: P2Y purinoceptor 13-like isoform X1 [K08388]
  115163922: P2Y purinoceptor 13-like [K08388]
  115206659: P2Y purinoceptor 13 [K08388]
  115206868: P2Y purinoceptor 13-like [K08388]
  115148329: relaxin-3 receptor 1-like [K08397]
  115157797: relaxin-3 receptor 1-like [K08397]
  115158954: relaxin-3 receptor 1-like [K08397]
  115159325: relaxin-3 receptor 1 [K08397]
  115167727: relaxin-3 receptor 1-like [K08397]
  115173203: relaxin-3 receptor 1-like [K08397]
  115184160: relaxin-3 receptor 1-like [K08397]
  115184161: relaxin-3 receptor 1-like [K08397]
  115191551: relaxin-3 receptor 1-like [K08397]
  rxfp3.3b (115197129): relaxin-3 receptor 1 [K08397]
  115202711: relaxin-3 receptor 1-like [K08397]
  115201499: gonadotropin subunit beta-2 [K08521]
  115201502: gonadotropin subunit beta-2 [K08521]
  115162552: glycoprotein hormones alpha chain 1-like [K08522]
  115172139: glycoprotein hormones alpha chain 1 [K08522]
  115192044: glycoprotein hormones alpha chain 2 [K08522]
  115202069: glycoprotein hormones alpha chain 2-like [K08522]
  agt (115201480): angiotensinogen [K09821]
  115167090: calcitonin [K12332]
  115192805: calcitonin [K12332]
  115197081: calcitonin [K12332]
  115203235: calcitonin [K12332]
  115167303: adrenomedullin [K12333]
  115191560: adrenomedullin [K12333]
  115197079: adrenomedullin [K12333]
  115203045: adrenomedullin [K12333]
  pdyn (115166069): proenkephalin-B [K15840]
  115174097: endothelin-1 [K16366]
  edn1 (115175616): endothelin-1 [K16366]
  115173753: endothelin-2 [K16367]
  115174788: endothelin-2 [K16367]
  115175378: endothelin-2 [K16367]
  115175729: endothelin-2 [K16367]
  115177458: endothelin-2 [K16367]
  115192619: endothelin-2 [K16367]
  115152940: membrane-associated progesterone receptor component 1-like [K17278]
  115156825: proenkephalin-A-like [K18832]
  penka (115169873): proenkephalin-A-like [K18832]
  penkb (115195704): proenkephalin-A [K18832]
  115171738: relaxin-3-like [K22000]
  115205299: relaxin-3-like [K22000]
  115174757: urocortin [K23142]
  uts1 (115192309): urocortin [K23142]
  pth2 (115162037): tuberoinfundibular peptide of 39 residues [K23143]
  pth2 (115172113): tuberoinfundibular peptide of 39 residues [K23143]
  uts2b (115151288): urotensin-2B [K24267]
  uts2d (115158980): urotensin-2B [K24267]
  115180615: adrenomedullin-2 [K25343]
  adm2b (115197246): adrenomedullin-2 [K25343]
  adm2a (115198888): adrenomedullin-2 [K25343]
  apela (115182763): apelin receptor early endogenous ligand [K25355]
  115155538: ly6/PLAUR domain-containing protein 6-like [K25367]
  lypd6b (115160851): Ly-6/uPAR domain-containing protein 6B [K25368]
  gpha2 (115185001): glycoprotein hormone alpha-2 [K25483]
  115198620: glycoprotein hormone alpha-2 [K25483]
  115155677: neuromedin-U-like isoform X1 [K25690]
  115176150: pro-FMRFamide-related neuropeptide VF [K25692]
  spx (115180646): spexin [K25694]
  115197947: spexin [K25694]
  vgf (115198566): cilia- and flagella-associated protein 251-like [K25695]
  paqr9 (115198089): membrane progestin receptor epsilon [K26170]
  115150817: opioid growth factor receptor-like protein 1 isoform X1 [K27951]
  115152666: opioid growth factor receptor-like protein 1 [K27951]
  115166164: opioid growth factor receptor [K27951]
  ogfrl1 (115193784): opioid growth factor receptor-like protein 1 isoform X1 [K27951]
  115207612: opioid growth factor receptor isoform X1 [K27951]
  115207613: opioid growth factor receptor isoform X1 [K27951]

The pathway described above: Neuroactive ligand-receptor interaction - Salmo trutta (river trout)
KEGG pathway stru04080
